# Caffeine metabolism - Nymphalis io (European peacock)
KEGG pathway niq00232
Organism: Nymphalis io (European peacock) (Eukaryotes > Animals > Insects > Lepidoptera)
Projected from a reference pathway through KEGG orthologs, so not all of it need apply to this organism.
Only part of this genome's gene assignments is listed here.
Class: Metabolism > Biosynthesis of other secondary metabolites

[Reactions]
* 1-Methylxanthine => 1-Methyluric acid. 1-Methylxanthine + H2O + Oxygen <=> 1-Methyluric acid + Hydrogen peroxide (R07942, EC 1.17.3.2). Catalysed by xanthine dehydrogenase/oxidase: 126769429, 126769431, 126769432, 126769434, 126769439, 126769560, ry (126771035), 126771036.
* 1,3,7-Trimethyluric acid => 3,6,8-Trimethylallantoin. 1,3,7-Trimethyluric acid + Oxygen + 2 H2O <=> 3,6,8-Trimethylallantoin + CO2 + Hydrogen peroxide (R07981, EC 1.7.3.3). Catalysed by urate oxidase: Uro (126781382).
* 1,7-Dimethylxanthine => 1,7-Dimethyluric acid. 1,7-Dimethylxanthine + Oxygen + H2O <=> 1,7-Dimethyluric acid + Hydrogen peroxide (R07977, EC 1.17.3.2). Catalysed by xanthine dehydrogenase/oxidase: 126769429, 126769431, 126769432, 126769434, 126769439, 126769560, ry, 126771036.
* Theobromine => 3,7-Dimethyluric acid. Theobromine + H2O + Oxygen <=> 3,7-Dimethyluric acid + Hydrogen peroxide (R07978, EC 1.17.3.2). Catalysed by xanthine dehydrogenase/oxidase: 126769429, 126769431, 126769432, 126769434, 126769439, 126769560, ry, 126771036.
* 7-Methylxanthine => 7-Methyluric acid. 7-Methylxanthine + Oxygen + H2O <=> 7-Methyluric acid + Hydrogen peroxide (R07979, EC 1.17.3.2). Catalysed by xanthine dehydrogenase/oxidase: 126769429, 126769431, 126769432, 126769434, 126769439, 126769560, ry, 126771036.
